Clusters of the STRING functional association network
Organism: Coffea canephora

Mixed, incl. Histone deacetylase, and HMGB9-like, ARID/BRIGHT DNA binding domain: A0A068TQC4, A0A068U6Y6, A0A068U8N3, A0A068UEH1, A0A068UFU0, A0A068URG2, A0A068USJ5, A0A068UWY6, A0A068UZ09, A0A068V430, A0A068VDI0, A0A068VDS8
Smooth Muscle Contraction, and Protein MAINTENANCE OF MERISTEMS-like: A0A068TX29, A0A068UC63, A0A068UUC5, A0A068V543, A0A068VG64, A0A068VIS8
HMGB9-like, ARID/BRIGHT DNA binding domain, and Histone deacetylase: A0A068U6Y6, A0A068UEH1, A0A068UFU0, A0A068URG2, A0A068UWY6, A0A068UZ09, A0A068VDI0
Histone deacetylase family, and Sin3, C-terminal: A0A068TM20, A0A068U0Y5, A0A068U3L3, A0A068UEF1, A0A068UJ10
Mixed, incl. Regulation of TP53 Activity through Acetylation, and NuA4 histone acetyltransferase complex: A0A068TM03, A0A068TQK6, A0A068TT10, A0A068TT92, A0A068TWZ2, A0A068U2J8, A0A068U2R5, A0A068U6N1, A0A068U715, A0A068UBA3, A0A068UCT6, A0A068UEK5, A0A068UIB8, A0A068UKD9, A0A068UPI5, A0A068V0K4, A0A068VAL6, A0A068VFT4, A0A068VKI0, A0A068VN61, A0A068VQL7
Mixed, incl. NuA4 histone acetyltransferase complex, and ING family: A0A068TM03, A0A068TQK6, A0A068TT10, A0A068TT92, A0A068TWZ2, A0A068U2J8, A0A068U2R5, A0A068U715, A0A068UCT6, A0A068UPI5, A0A068V0K4, A0A068VAL6, A0A068VFT4, A0A068VKI0, A0A068VQL7
NuA4 histone acetyltransferase complex, and RNA binding activity-knot of a chromodomain: A0A068TM03, A0A068TQK6, A0A068TT10, A0A068TT92, A0A068TWZ2, A0A068U2J8, A0A068U2R5, A0A068VAL6, A0A068VKI0, A0A068VQL7
RNA binding activity-knot of a chromodomain, and Histone acetyltransferase subunit NuA4: A0A068TQK6, A0A068TT92, A0A068U2J8, A0A068U2R5, A0A068VAL6
Mixed, incl. ATP-dependent chromatin remodeler activity, and Nucleotide-excision repair complex: A0A068TS76, A0A068U0U3, A0A068U0V3, A0A068U1I6, A0A068U201, A0A068U338, A0A068U6V6, A0A068U837, A0A068UCB7, A0A068UH69, A0A068UMD3, A0A068UUD8, A0A068UUJ9, A0A068UZL4, A0A068V1A7, A0A068V203, A0A068V2B9, A0A068V2D6, A0A068V2M2, A0A068V3G9, A0A068V7C2, A0A068VFI7, A0A068VGA4, A0A068VGR8
ATP-dependent chromatin remodeler activity, and DDT domain: A0A068TS76, A0A068U338, A0A068UH69, A0A068UMD3, A0A068UUJ9, A0A068UZL4, A0A068V2B9, A0A068V2D6, A0A068V2M2, A0A068V3G9, A0A068VFI7, A0A068VGA4
Mixed, incl. Protein DEK, and Domain in different transcription and chromosome remodeling factors: A0A068U338, A0A068UUJ9, A0A068UZL4, A0A068V2D6, A0A068V2M2, A0A068V3G9, A0A068VGA4
Mixed, incl. Transcription-coupled nucleotide-excision repair, and Nucleotide-excision repair complex: A0A068U0U3, A0A068U0V3, A0A068U1I6, A0A068U201, A0A068U6V6, A0A068U837, A0A068UCB7, A0A068UUD8, A0A068V1A7, A0A068V203, A0A068V7C2, A0A068VGR8
Nucleotide-excision repair complex, and Regulation of DNA damage checkpoint: A0A068U0V3, A0A068U201, A0A068U6V6, A0A068V1A7, A0A068VGR8
Mixed, incl. SWIB/MDM2 domain, and Glycoside hydrolase family 17, plant: A0A068TKZ4, A0A068TLQ0, A0A068TM28, A0A068TM97, A0A068TPX3, A0A068TQQ8, A0A068TRY0, A0A068TSY5, A0A068TT58, A0A068TWM0, A0A068TYP0, A0A068U180, A0A068U2B5, A0A068U2U4, A0A068U4L1, A0A068U8N9, A0A068U919, A0A068UF93, A0A068UFD5, A0A068UH33, A0A068UHL1, A0A068UJ26, A0A068UK84, A0A068UMU9, A0A068UN07, A0A068UNL6, A0A068UPK1, A0A068UR83, A0A068UT17, A0A068UV33, A0A068UWF4, A0A068UZF4, A0A068UZH6, A0A068UZN9, A0A068V0Y9, A0A068V133, A0A068V138, A0A068V176, A0A068V2W8, A0A068V764, A0A068V7X3, A0A068V892, A0A068V9M1, A0A068VAM7, A0A068VCT0, A0A068VGA9, A0A068VGH4, A0A068VGY1, A0A068VH61, A0A068VH97, A0A068VJ64, A0A068VL00, A0A068VN37
SWIB/MDM2 domain, and Glycoside hydrolase family 17, plant: A0A068TKZ4, A0A068TLQ0, A0A068TM28, A0A068TM97, A0A068TQQ8, A0A068TRY0, A0A068TSY5, A0A068TT58, A0A068TWM0, A0A068TYP0, A0A068U180, A0A068U2B5, A0A068U2U4, A0A068U4L1, A0A068U8N9, A0A068U919, A0A068UF93, A0A068UFD5, A0A068UH33, A0A068UHL1, A0A068UJ26, A0A068UMU9, A0A068UN07, A0A068UNL6, A0A068UPK1, A0A068UR83, A0A068UT17, A0A068UV33, A0A068UWF4, A0A068UZF4, A0A068UZH6, A0A068UZN9, A0A068V0Y9, A0A068V133, A0A068V138, A0A068V176, A0A068V7X3, A0A068V892, A0A068V9M1, A0A068VAM7, A0A068VGA9, A0A068VGH4, A0A068VGY1, A0A068VH61, A0A068VH97, A0A068VJ64, A0A068VL00, A0A068VN37
SWIB/MDM2 domain, and Glycoside hydrolase family 17, plant: A0A068TKZ4, A0A068TLQ0, A0A068TM97, A0A068TQQ8, A0A068TRY0, A0A068TSY5, A0A068TT58, A0A068TWM0, A0A068TYP0, A0A068U180, A0A068U2B5, A0A068U2U4, A0A068U8N9, A0A068UF93, A0A068UFD5, A0A068UH33, A0A068UHL1, A0A068UJ26, A0A068UMU9, A0A068UN07, A0A068UNL6, A0A068UPK1, A0A068UR83, A0A068UT17, A0A068UV33, A0A068UWF4, A0A068UZF4, A0A068UZH6, A0A068UZN9, A0A068V0Y9, A0A068V138, A0A068V176, A0A068V7X3, A0A068V892, A0A068V9M1, A0A068VAM7, A0A068VGA9, A0A068VGH4, A0A068VGY1, A0A068VH61, A0A068VJ64, A0A068VL00, A0A068VN37
Mixed, incl. SWIB/MDM2 domain, and RMTs methylate histone arginines: A0A068TKZ4, A0A068TLQ0, A0A068TM97, A0A068TQQ8, A0A068TRY0, A0A068TSY5, A0A068TT58, A0A068TWM0, A0A068TYP0, A0A068U180, A0A068U2U4, A0A068U8N9, A0A068UF93, A0A068UFD5, A0A068UH33, A0A068UHL1, A0A068UJ26, A0A068UMU9, A0A068UNL6, A0A068UPK1, A0A068UR83, A0A068UT17, A0A068UV33, A0A068UWF4, A0A068UZH6, A0A068UZN9, A0A068V0Y9, A0A068V176, A0A068V7X3, A0A068V892, A0A068V9M1, A0A068VAM7, A0A068VGA9, A0A068VGH4, A0A068VGY1, A0A068VH61, A0A068VJ64, A0A068VN37
Mixed, incl. RMTs methylate histone arginines, and SWIB/MDM2 domain: A0A068TKZ4, A0A068TM97, A0A068TRY0, A0A068TSY5, A0A068TT58, A0A068TWM0, A0A068TYP0, A0A068U180, A0A068U2U4, A0A068U8N9, A0A068UF93, A0A068UFD5, A0A068UH33, A0A068UHL1, A0A068UJ26, A0A068UNL6, A0A068UPK1, A0A068UR83, A0A068UT17, A0A068UV33, A0A068UZH6, A0A068V0Y9, A0A068V176, A0A068V7X3, A0A068V892, A0A068V9M1, A0A068VAM7, A0A068VGA9, A0A068VGH4, A0A068VH61, A0A068VJ64, A0A068VN37
Mixed, incl. RMTs methylate histone arginines, and SWIRM domain: A0A068TKZ4, A0A068TM97, A0A068TRY0, A0A068TSY5, A0A068TT58, A0A068TWM0, A0A068TYP0, A0A068U180, A0A068U2U4, A0A068U8N9, A0A068UFD5, A0A068UH33, A0A068UHL1, A0A068UNL6, A0A068UPK1, A0A068UR83, A0A068UT17, A0A068UV33, A0A068UZH6, A0A068V176, A0A068V7X3, A0A068V892, A0A068V9M1, A0A068VAM7, A0A068VGH4, A0A068VJ64, A0A068VN37
Mixed, incl. SWI/SNF complex, and GYF domain: A0A068TKZ4, A0A068TM97, A0A068TRY0, A0A068TSY5, A0A068TT58, A0A068TWM0, A0A068TYP0, A0A068U180, A0A068U2U4, A0A068UFD5, A0A068UH33, A0A068UHL1, A0A068UPK1, A0A068UR83, A0A068UT17, A0A068UZH6, A0A068V176, A0A068V7X3, A0A068V892, A0A068VAM7, A0A068VJ64, A0A068VN37
SWI/SNF complex, and RMTs methylate histone arginines: A0A068TM97, A0A068TRY0, A0A068TSY5, A0A068TT58, A0A068TWM0, A0A068TYP0, A0A068UFD5, A0A068UPK1, A0A068UR83, A0A068UT17, A0A068UZH6, A0A068V176, A0A068V7X3, A0A068V892, A0A068VAM7, A0A068VJ64, A0A068VN37
SWI/SNF complex, and Actin: A0A068TM97, A0A068TSY5, A0A068TT58, A0A068TYP0, A0A068UFD5, A0A068UR83, A0A068UT17, A0A068V176, A0A068V892, A0A068VAM7, A0A068VJ64, A0A068VN37
SWI/SNF complex, and Actin: A0A068TSY5, A0A068UFD5, A0A068UT17, A0A068V176, A0A068VAM7
Mixed, incl. Brahma complex, and SMARCC, C-terminal: A0A068TM97, A0A068TT58, A0A068TYP0, A0A068V892, A0A068VJ64
Mixed, incl. Transcription factor AIG1-like, and Zinc finger, TAZ-type: A0A068TLI3, A0A068TMT9, A0A068TND7, A0A068TRJ7, A0A068TSV5, A0A068TSX4, A0A068TU32, A0A068TU45, A0A068TV61, A0A068TVW0, A0A068TXU1, A0A068TY17, A0A068TZ46, A0A068TZB0, A0A068U1R8, A0A068U1X8, A0A068U225, A0A068U457, A0A068U4P2, A0A068U6Q2, A0A068U8Q3, A0A068U8S1, A0A068UC38, A0A068UC74, A0A068UCE5, A0A068UCH2, A0A068UCL9, A0A068UDA7, A0A068UEB8, A0A068UGW0, A0A068UHM4, A0A068UHP0, A0A068UIF5, A0A068ULS9, A0A068UM21, A0A068US47, A0A068UYA9, A0A068UYL5, A0A068V0D7, A0A068V0E3, A0A068V166, A0A068V2Z2, A0A068V3E2, A0A068V3T1, A0A068V4Y2, A0A068V5H9, A0A068VA59, A0A068VB28, A0A068VB62, A0A068VB80, A0A068VES0, A0A068VGH1, A0A068VIP4, A0A068VNN4
Mixed, incl. Transcription factor AIG1-like, and Zinc finger, TAZ-type: A0A068TLI3, A0A068TMT9, A0A068TND7, A0A068TSV5, A0A068TSX4, A0A068TU32, A0A068TU45, A0A068TV61, A0A068TVW0, A0A068TXU1, A0A068TY17, A0A068TZ46, A0A068TZB0, A0A068U1R8, A0A068U1X8, A0A068U225, A0A068U457, A0A068U4P2, A0A068U6Q2, A0A068U8Q3, A0A068U8S1, A0A068UC38, A0A068UC74, A0A068UCE5, A0A068UCH2, A0A068UCL9, A0A068UDA7, A0A068UEB8, A0A068UGW0, A0A068UHM4, A0A068UHP0, A0A068UIF5, A0A068US47, A0A068UYA9, A0A068UYL5, A0A068V0E3, A0A068V2Z2, A0A068V3E2, A0A068V3T1, A0A068V4Y2, A0A068V5H9, A0A068VA59, A0A068VB28, A0A068VB62, A0A068VB80, A0A068VES0, A0A068VGH1, A0A068VIP4, A0A068VNN4
SAC3/GANP/THP3, conserved domain, and Centriole: A0A068TUD1, A0A068TVC5, A0A068U3P9, A0A068UKL3, A0A068V262
Mixed, incl. Transcription factor AIG1-like, and Zinc finger, TAZ-type: A0A068TLI3, A0A068TMT9, A0A068TND7, A0A068TSV5, A0A068TSX4, A0A068TU32, A0A068TU45, A0A068TV61, A0A068TVW0, A0A068TXU1, A0A068TY17, A0A068TZ46, A0A068TZB0, A0A068U1R8, A0A068U1X8, A0A068U225, A0A068U457, A0A068U4P2, A0A068U6Q2, A0A068U8Q3, A0A068U8S1, A0A068UC38, A0A068UC74, A0A068UCE5, A0A068UCH2, A0A068UCL9, A0A068UDA7, A0A068UEB8, A0A068UHM4, A0A068UHP0, A0A068UYA9, A0A068UYL5, A0A068V0E3, A0A068V3E2, A0A068V3T1, A0A068V4Y2, A0A068V5H9, A0A068VB28, A0A068VB62, A0A068VB80, A0A068VES0, A0A068VGH1, A0A068VIP4, A0A068VNN4
Mixed, incl. Transcription factor AIG1-like, and Nuclear Receptor transcription pathway: A0A068TLI3, A0A068TMT9, A0A068TSV5, A0A068TSX4, A0A068TV61, A0A068TVW0, A0A068TXU1, A0A068TY17, A0A068U1R8, A0A068U225, A0A068U4P2, A0A068U6Q2, A0A068U8Q3, A0A068UC38, A0A068UC74, A0A068UCE5, A0A068UCH2, A0A068UCL9, A0A068UDA7, A0A068UEB8, A0A068UHM4, A0A068UHP0, A0A068UYL5, A0A068V0E3, A0A068V3E2, A0A068V4Y2, A0A068V5H9, A0A068VB28, A0A068VB62, A0A068VB80, A0A068VGH1, A0A068VIP4
Mixed, incl. Transcription factor AIG1-like, and Nuclear Receptor transcription pathway: A0A068TLI3, A0A068TMT9, A0A068TSX4, A0A068TY17, A0A068U1R8, A0A068U4P2, A0A068U6Q2, A0A068UC38, A0A068UCE5, A0A068UCH2, A0A068UCL9, A0A068UDA7, A0A068UEB8, A0A068UHP0, A0A068UYL5, A0A068V0E3, A0A068V5H9, A0A068VB62, A0A068VB80, A0A068VGH1
Mixed, incl. Transcription factor AIG1-like, and Nuclear Receptor transcription pathway: A0A068TLI3, A0A068TMT9, A0A068TSX4, A0A068U4P2, A0A068U6Q2, A0A068UC38, A0A068UDA7, A0A068UEB8, A0A068V0E3, A0A068VB80, A0A068VGH1
Basic-leucine zipper domain superfamily, and MAP kinase activity: A0A068TMT9, A0A068U4P2, A0A068U6Q2, A0A068UDA7, A0A068UEB8, A0A068VGH1
Transcription factor AIG1-like, and MYND finger: A0A068TY17, A0A068UCE5, A0A068UCL9, A0A068UYL5, A0A068VB62
Mixed, incl. TAZ zinc finger, present in p300 and CBP, and Protein arginine N-methyltransferase: A0A068TSV5, A0A068TV61, A0A068TVW0, A0A068TXU1, A0A068U225, A0A068U8Q3, A0A068UC74, A0A068UHM4, A0A068V3E2, A0A068V4Y2, A0A068VB28, A0A068VIP4
Mixed, incl. TAZ zinc finger, present in p300 and CBP, and Methyltransferase domain 25: A0A068TSV5, A0A068TV61, A0A068TXU1, A0A068U225, A0A068UC74, A0A068VB28
Mixed, incl. BTB/POZ and TAZ domain-containing protein 1/2/3/4/5, and Protein arginine N-methyltransferase: A0A068TVW0, A0A068U8Q3, A0A068UHM4, A0A068V3E2, A0A068V4Y2, A0A068VIP4
Mixed, incl. RNA cap guanine-N2 methyltransferase, and F-box-like/WD repeat-containing protein Ebi-like: A0A068TND7, A0A068TU32, A0A068TU45, A0A068TZ46, A0A068TZB0, A0A068U1X8, A0A068U457, A0A068U8S1, A0A068UYA9, A0A068V3T1, A0A068VES0, A0A068VNN4
Mixed, incl. F-box-like/WD repeat-containing protein Ebi-like, and Histone acetyltransferase Rtt109/CBP: A0A068TU32, A0A068TU45, A0A068TZB0, A0A068U1X8, A0A068U457, A0A068UYA9, A0A068VES0
Mixed, incl. Catabolite repression, and Nuclear Receptor transcription pathway: A0A068TN47, A0A068TTU7, A0A068TUA8, A0A068TXP3, A0A068TZ16, A0A068U1H8, A0A068UDB3, A0A068UDI4, A0A068UGJ6, A0A068UH39, A0A068UJ71, A0A068UW77
Mixed, incl. Catabolite repression, and Negative regulation of meiotic nuclear division: A0A068TN47, A0A068TTU7, A0A068TUA8, A0A068U1H8, A0A068UGJ6, A0A068UJ71
